DUMP biosynthesis in Phoenicopterus ruber ruber

Class: Pyrimidine metabolism. Proteins placed by automatic annotation (unreviewed entries).

Sub-pathway: dUMP from dCTP (dUTP route)
Step 2 of 2: dUTP diphosphatase (EC 3.6.1.23). Genes: N337_06708 (A0A091TXE3)
  dUTP + H2O = dUMP + diphosphate + H(+) [RHEA:10248]
